Organism: Homo sapiens

Components:
BRD4 (Bromodomain-containing protein 4, UniProt O60885)
CHGA (Chromogranin-A, UniProt P10645)
PLIN5 (Perilipin-5, UniProt Q00G26)
SAPCD2 (Suppressor APC domain-containing protein 2, UniProt Q86UD0)
CBY2 (Protein chibby homolog 2, UniProt Q8NA61)

hu.MAP: huMAP3_15037.1
Evidence: machine learning method evidence used in automatic assertion (ECO:0008004)

Complex: Predicted complex BRD4-CBY2-CHGA-PLIN5 and others
Complex Portal accession: CPX-10650